DUMP biosynthesis in Mucilaginibacter auburnensis

Class: Pyrimidine metabolism. Proteins placed by automatic annotation (unreviewed entries).

Sub-pathway: dUMP from dCTP (dUTP route)
Step 2 of 2: dUTP diphosphatase (EC 3.6.1.23). Genes: dut (CLV57_0876, A0A2H9VSS2)
  dUTP + H2O = dUMP + diphosphate + H(+) [RHEA:10248]
